Proteasomal Pup-dependent pathway in Bifidobacterium avesanii

Class: Protein degradation. Proteins placed by automatic annotation (unreviewed entries).

Other members. Genes: GFD22_01270 (A0A7K3TFF0)
